MapMan bin: RNA processing > organelle machinery > post-transcriptional gene expression regulation > plastidial mRNA processing factor (CRP1)
Species: Oryza sativa ssp. japonica
Database: MapMan bin assignment (PLAZA 5.0)
Identifier: 16.11.5.2
Parent bin: RNA processing > organelle machinery > post-transcriptional gene expression regulation

Genes assigned to this bin (1):
- LOC4343532 (pentatricopeptide repeat-containing protein CRP1 homolog, chloroplastic-like)
